A KEGG organism pathway
Organism: Komagataeibacter rhaeticus (Prokaryotes > Bacteria > Alphaproteobacteria > Komagataeibacter)
Projected from a reference pathway through KEGG orthologs, so not all of it need apply to this organism.

Reaction sequence 1:
1. L-Glutamate => N-Acetyl-L-glutamate. Acetyl-CoA + L-Glutamate <=> CoA + N-Acetyl-L-glutamate (R00259, EC 2.3.1.1). Catalysed by glutamate N-acetyltransferase / amino-acid N-acetyltransferase: argJ (GWK63_12770).
2. N-Acetyl-L-glutamate => N-Acetyl-L-glutamate 5-phosphate. ATP + N-Acetyl-L-glutamate <=> ADP + N-Acetyl-L-glutamate 5-phosphate (R02649, EC 2.7.2.8). Catalysed by acetylglutamate kinase: argB (GWK63_03615).
3. N-Acetyl-L-glutamate 5-phosphate => N-Acetyl-L-glutamate 5-semialdehyde. N-Acetyl-L-glutamate 5-semialdehyde + Orthophosphate + NADP+ <=> N-Acetyl-L-glutamate 5-phosphate + NADPH + H+ (R03443, EC 1.2.1.38). Catalysed by N-acetyl-gamma-glutamyl-phosphate reductase: argC (GWK63_03115).
4. N-Acetyl-L-glutamate 5-semialdehyde => N-Acetylornithine. N-Acetylornithine + 2-Oxoglutarate <=> N-Acetyl-L-glutamate 5-semialdehyde + L-Glutamate (R02283, EC 2.6.1.11). Catalysed by acetylornithine/N-succinyldiaminopimelate aminotransferase: GWK63_12260.
5. N-Acetylornithine => L-Ornithine. N-Acetylornithine + H2O <=> Acetate + L-Ornithine (R00669, EC 3.5.1.16). Catalysed by acetylornithine deacetylase: argE (GWK63_13460). Alternatively: N-Acetylornithine + L-Glutamate <=> L-Ornithine + N-Acetyl-L-glutamate (R02282, EC 2.3.1.35). Catalysed by glutamate N-acetyltransferase / amino-acid N-acetyltransferase: argJ.

Reaction sequence 2:
1. Carbamoyl phosphate + L-Ornithine => L-Citrulline. Carbamoyl phosphate + L-Ornithine <=> Orthophosphate + L-Citrulline (R01398, EC 2.1.3.3). Catalysed by ornithine carbamoyltransferase: argF (GWK63_12265).
2. L-Citrulline + L-Aspartate => N-(L-Arginino)succinate. ATP + L-Citrulline + L-Aspartate <=> AMP + Diphosphate + N-(L-Arginino)succinate (R01954, EC 6.3.4.5). Catalysed by argininosuccinate synthase: GWK63_09000.
3. N-(L-Arginino)succinate => L-Arginine + Fumarate. N-(L-Arginino)succinate <=> Fumarate + L-Arginine (R01086, EC 4.3.2.1). Catalysed by argininosuccinate lyase: argH (GWK63_05185).

Reaction sequence 3 (genes listed for only part of it):
1. Ammonia => L-Glutamine. ATP + L-Glutamate + Ammonia <=> ADP + Orthophosphate + L-Glutamine (R00253, EC 6.3.1.2). Catalysed by glutamine synthetase: glnA (GWK63_01470).
2. L-Glutamine => Carbamoyl phosphate. 2 ATP + L-Glutamine + HCO3- + H2O <=> 2 ADP + Orthophosphate + L-Glutamate + Carbamoyl phosphate (R00575, EC 6.3.5.5). Catalysed by carbamoyl-phosphate synthase large subunit: carB (GWK63_10910); carbamoyl-phosphate synthase small subunit: carA (GWK63_10905).
3. Carbamoyl phosphate => L-Citrulline. Reaction R01398 (argF), as in step 1 of reaction sequence 2.
4. L-Citrulline => N-(L-Arginino)succinate. Reaction R01954 (GWK63_09000), as in step 2 of reaction sequence 2.
5. N-(L-Arginino)succinate => L-Arginine. Reaction R01086 (argH), as in step 3 of reaction sequence 2.
6. L-Arginine => CO2 + Ammonia. Reaction R13308. No gene is listed for this step.

Further reactions:
  N-Acetyl-L-citrulline => L-Citrulline. N-Acetyl-L-citrulline + H2O <=> Acetate + L-Citrulline (R09107, EC 3.5.1.16). Catalysed by acetylornithine deacetylase: argE.
  L-Glutamine => Ammonia. L-Glutamine + H2O <=> L-Glutamate + Ammonia (R00256, EC 3.5.1.2, 6.3.5.5). Catalysed by carbamoyl-phosphate synthase large subunit: carB; carbamoyl-phosphate synthase small subunit: carA; phosphoribosylformylglycinamidine synthase subunit PurQ / glutaminase: purQ (GWK63_09450).
  Urea-1-carboxylate => CO2. Urea-1-carboxylate + H2O <=> 2 CO2 + 2 Ammonia (R00005, EC 3.5.1.54). Catalysed by allophanate hydrolase: atzF (GWK63_09720).
  2-Oxoglutarate => L-Glutamate. L-Aspartate + 2-Oxoglutarate <=> Oxaloacetate + L-Glutamate (R00355, EC 2.6.1.1). Catalysed by aspartate aminotransferase: GWK63_05885, GWK63_10625, GWK63_10630.

Name of this pathway: Arginine biosynthesis - Komagataeibacter rhaeticus
KEGG pathway kre00220
Class: Metabolism > Amino acid metabolism

Modules complete in this genome:
  Ornithine biosynthesis, glutamate => ornithine (M00028)
  Arginine biosynthesis, ornithine => arginine (M00844)
